SRR22360834_bin.10 (ParkinsonLab/Chicken_microbiome): D-arabinose degradation I
Organism: Candidatus Heritagella intestinalis
5 reactions and 2 genes.

1. D-arabinose aldose-ketose-isomerase (rxn01152_c0), EC 5.3.1.3
   D-Arabinose ⇌ D-Ribulose  (cytosol)
   Genes: k141_89383_2279_513
   KEGG R01577; MetaNetX MNXR95909

2. L-fucose aldose-ketose-isomerase (rxn02263_c0), EC 5.3.1.25
   L-Fucose ⇌ L-Fuculose  (cytosol)
   Genes: k141_89383_2279_513
   KEGG R03163; MetaNetX MNXR107994

3. ATP:L-fuculose 1-phosphotransferase (rxn02319_c0), EC 2.7.1.51
   ATP + L-Fuculose → H+ + ADP + L-Fuculose1-phosphate  (cytosol)
   Genes: k141_38354_3801_2281
   KEGG R03241; MetaNetX MNXR99469

4. L-Fuculose-1-phosphate lactaldehyde-lyase (rxn01620_c0), EC 4.1.2.17
   L-Fuculose1-phosphate ⇌ Glycerone-phosphate + L-Lactaldehyde  (cytosol)
   KEGG R02262; MetaNetX MNXR99470

5. D-arabinose aldose-ketose-isomerase (rxn15227_c0), EC 5.3.1.3
   D-Arabinose ⇌ alpha-D-Ribulose  (cytosol)
   Genes: k141_89383_2279_513

Genes: k141_89383_2279_513, k141_38354_3801_2281